Nutrient uptake > sulfur assimilation
Acer truncatum, MapMan bin assignment (PLAZA 5.0)

Identifier: 25.2
Parent bin: Nutrient uptake
Child terms with annotated genes: Nutrient uptake > sulfur assimilation > sulfate assimilation (6); Nutrient uptake > sulfur assimilation > sulfite detoxification (1)

Nutrient uptake > sulfur assimilation > sulfate assimilation (6):
- Atru.chr3.2700
- Atru.chr4.2326
- Atru.chr2.1388
- Atru.chr10.2242
- Atru.chr3.1006
- Atru.chr13.318

Nutrient uptake > sulfur assimilation > sulfite detoxification (1):
- Atru.chr6.2563
